Porphyrin and chlorophyll metabolism in Bacillus paramobilis
Subsystem of 2817477.3 (emmamglass/ProbioticsAndWomensHealth), a genome-scale metabolic model of Bacillus paramobilis. It holds 35 reactions and 46 genes.
The model file names no subsystems; reactions are grouped by the subsystem or pathway that their identifiers have in BiGG, VMH, KEGG or MetaCyc, so a group may be only a fragment of its pathway.
The model names genes by KEGG entries, such as bwd:CT694_05920. These are probably homologs, not this organism's own genes.

1. RXN-10642 (rxn35415_c), EC 4.1.1.37
   UroporphyrinogenI + 4 H+ -> CoproporphyrinogenI + 4 CO2  (cytosol)
   Genes: bwd:CT694_05920

2. Ferroxidase, Iron Ii:Oxygen Oxidoreductase (rxn31826_c), EC 1.16.3.1
   4 Fe2+ + O2 + 4 H+ <-> 4 fe3 + 2 H2O  (cytosol)
   Genes: bti:BTG_15965 or bwd:CT694_09875 or hsz:ACP92_05990 or rgl:CS053_16740 or bsol:FSW04_14200 or tep:TepRe1_0133 or bww:bwei_3181

3. Atp-Dependent Ferredoxin:Protochlorophyllide-A 7,8-Oxidoreductase (rxn04160_c), EC 1.18.-.-, 1.3.7.7
   Protochlorophyllide + H2O + ATP + H+ <-> Chlorophyllide + ADP + Phosphate  (cytosol)
   Genes: pros:CHL67_10665

4. 3-vinylbacteriochlorophyllide-a:ferredoxin oxidoreductase (rxn15923_c)
   2 H+ + Chlorophyllide + Reducedferredoxin <-> 2-deacetyl-2-vinyl bacteriochlorophyllide a + Oxidizedferredoxin  (cytosol)
   Genes: ttp:E6P07_01740

5. 3-hydroxyethylbacteriochlorophyllide-a:ferredoxin oxidoreductase (rxn15930_c)
   2-devinyl-2-hydroxyethylchlorophyllide a + 2 H+ + Reducedferredoxin <-> 3-Hydroxyethylbacteriochlorophyllide a + Oxidizedferredoxin  (cytosol)
   Genes: ttp:E6P07_01740

6. Precorrin 5 <=> Precorrin 6X (rxn03534_c), EC 2.1.1.152
   Precorrin 5 + H2O + S-Adenosyl-L-methionine <-> Precorrin 6A + S-Adenosyl-homocysteine + Acetate + 2 H+  (cytosol)
   Genes: mbry:B1812_16085

7. S-Adenosyl-L-Methionine:Cobalt-Precorrin-5B (C1)-Methyltransferase (rxn07587_c), EC 2.1.1.195
   Cobalt-precorrin 5B + S-Adenosyl-L-methionine <-> Cobalt-precorrin 6 + S-Adenosyl-homocysteine + H+  (cytosol)
   Genes: fpa:FPR_29210 or fpr:FP2_02770 or pth:PTH_0951 or fpra:CG447_11805

8. Magnesium Protoporphyrin Ix Methyltransferase (rxn38512_c), EC 2.1.1.11
   S-Adenosyl-L-methionine + H+ + Mg-protoporphyrin IX <-> Mg-Protoporphyrin IX 13-monomethyl ester + S-Adenosyl-homocysteine  (cytosol)
   Genes: nos:Nos7107_0451

9. Uroporphyrinogen Methyltransferase (rxn35413_c), EC 2.1.1.107
   2 S-Adenosyl-L-methionine + UroporphyrinogenIII <-> 2 S-Adenosyl-homocysteine + H+ + Precorrin 2  (cytosol)
   Genes: bcr:BCAH187_A1587

10. S-Adenosyl-L-methionine:precorrin-3B C17-methyltransferase (rxn03513_c), EC 2.1.1.131
   Precorrin 3B + S-Adenosyl-L-methionine <-> Precorrin 4 + S-Adenosyl-homocysteine + 2 H+  (cytosol)
   Genes: ful:C4N20_15045

11. precorrin-3B C17-methyltransferase (rxn04047_c), EC 2.1.1.131
   Cobalt-precorrin 3 + S-Adenosyl-L-methionine <-> Cobalt-precorrin 4 + S-Adenosyl-homocysteine + H+  (cytosol)
   Genes: ful:C4N20_15045

12. S-Adenosyl-L-methionine:uroporphyrin-III C-methyltransferase (rxn02774_c), EC 1.3.1.76
   Precorrin 2 + NAD <-> NADH + 2 H+ + Sirohydrochlorin  (cytosol)
   Genes: bwd:CT694_07950

13. Sirohydrochlorin Ferrochelatase (rxn28987_c), EC 4.99.1.4
   Sirohydrochlorin + Fe2+ <-> Siroheme + 2 H+  (cytosol)
   Genes: bcf:bcf_07225 or bwd:CT694_07950

14. Anaerobic Cobalt Chelatase (rxn37661_c), EC 4.99.1.3
   Co2+ + Sirohydrochlorin <-> Cobalt-precorrin 2 + 2 H+  (cytosol)
   Genes: lgo:JCM16774_2166 or kal:KALB_1452

15. (S)-4-Amino-5-oxopentanoate 4,5-aminomutase (rxn38136_c), EC 5.4.3.8
   L-Glutamate1-semialdehyde <-> 5-Aminolevulinate  (cytosol)
   Genes: bant:A16_05710 or bwd:CT694_23920

16. 5-Aminolevulinate hydro-lyase(adding 5-aminolevulinate and (rxn28081_c), EC 4.2.1.24
   2 5-Aminolevulinate -> Porphobilinogen + 2 H2O + H+  (cytosol)
   Genes: bal:BACI_c44500

17. (4-[2-carboxyethyl]-3-[carboxymethyl]pyrrol-2-yl)methyltransferase (hydrolysing) (rxn30743_c), EC 2.5.1.61, 4.3.1.8
   H2O + 4 Porphobilinogen -> 4 NH3 + Hydroxymethylbilane  (cytosol)
   Genes: bwd:CT694_23935

18. Hydroxymethylbilane hydro-lyase(cyclizing) (rxn31104_c), EC 4.2.1.75
   Hydroxymethylbilane <-> H2O + UroporphyrinogenIII  (cytosol)
   Genes: bca:BCE_4554 or ial:IALB_0540

19. Uroporphyrinogen Iii Decarboxylase (rxn27432_c), EC 4.1.1.37
   UroporphyrinogenIII + 4 H+ -> CoproporphyrinogenIII + 4 CO2  (cytosol)
   Genes: bwd:CT694_05920

20. Coproporphyrinogen-Iii:S-Adenosyl-L-Methionine Oxidoreductase(Decarboxylating) (rxn32318_c), EC 1.3.98.3, 1.3.99.22
   2 S-Adenosyl-L-methionine + CoproporphyrinogenIII <-> 2 5'-Deoxyadenosine + 2 CO2 + 2 L-Methionine + ProtoporphyrinogenIX  (cytosol)
   Genes: bcer:BCK_13595 or btro:FJR70_26725

21. Protoporphyrinogen Oxidase (Ppox) (rxn31241_c), EC 1.3.3.4
   2 ProtoporphyrinogenIX + 3 O2 <-> 2 Protoporphyrin + 6 H2O  (cytosol)
   Genes: bca:BCE_2450 or bcef:BcrFT9_01922 or btro:FJR70_27590

22. Magnesium-protoporphyrin IX chelatase (rxn38539_c), EC 6.6.1.1
   Mg + H2O + ATP + Protoporphyrin <-> Mg-protoporphyrin IX + ADP + Phosphate + 3 H+  (cytosol)
   Genes: dti:Desti_5460 or mka:MK0192

23. FCLT (rxn30378_c), EC 4.99.1.1
   Protoporphyrin + Fe2+ <-> Heme + 2 H+  (cytosol)
   Genes: bwd:CT694_05925 or btro:FJR70_27980

24. Heme O Biosynthesis (rxn38143_c), EC 2.5.1.-
   H2O + Heme + Farnesyldiphosphate <-> hemeO + PPi + H+  (cytosol)
   Genes: bca:BCE_3992

25. adenosylcobinamide amidohydrolase (rxn03541_c), EC 3.5.1.90
   1-Aminopropan-2-ol + Adenosylcobyric acid <-> H2O + Adenosyl cobinamide  (cytosol)
   Genes: sesp:BN6_28070

26. rxn04413 (rxn04413_c), EC 2.7.1.156
   Adenosyl cobinamide + GTP <-> Adenosyl cobinamide phosphate + GDP + H+  (cytosol)
   Genes: adg:Adeg_1704

27. Adenosyl cobinamide phosphate guanyltransferase (rxn03537_c), EC 2.7.7.62
   GTP + Adenosyl cobinamide phosphate <-> Adenosylcobinamide-GDP + PPi  (cytosol)
   Genes: adg:Adeg_1704

28. Adenosyl cobinamide kinase (rxn03536_c), EC 2.7.1.156
   Adenosyl cobinamide + ATP <-> Adenosyl cobinamide phosphate + ADP + H+  (cytosol)
   Genes: adg:Adeg_1704

29. ATP:cobinamide Cobeta-adenosyltransferase (rxn05029_c), EC 2.5.1.17
   Cobinamide + ATP <-> Triphosphate + Adenosyl cobinamide  (cytosol)
   Genes: bwd:CT694_08200

30. ATP:cob(I)yrinic acid-a,c-diamide Cobeta-adenosyltransferase (rxn03535_c), EC 2.5.1.17
   Cob(I)yrinate diamide + ATP <-> Adenosyl cobyrinate diamide + Triphosphate  (cytosol)
   Genes: bwd:CT694_08200

31. Atp:Cob(I)Alamin Co-Beta-Adenosyltransferase (rxn08194_c), EC 2.5.1.17
   Cbl + ATP <-> Calomide + Triphosphate  (cytosol)
   Genes: bwd:CT694_08200

32. precorrin-8X methylmutase (rxn04052_c), EC 5.4.1.2, 5.4.99.60
   Cobalt-precorrin 8 <-> Cobyrinate + H+  (cytosol)
   Genes: noe:CLI64_17135

33. Precorrin 8X 11,12-methylmutase (rxn03512_c), EC 5.4.1.2, 5.4.99.61
   Precorrin 8 + 3 H+ <-> Hydrogenobyrinate  (cytosol)
   Genes: noe:CLI64_17135

34. CobT (rxn38087_c), EC 2.4.2.21
   Dimethylbenzimidazole + Nicotinate ribonucleotide <-> H+ + Niacin + alpha-Ribazole 5'-phosphate  (cytosol)
   Genes: bpsa:BBU_1201

35. alpha-ribazole 5-phosphate phosphatase (rxn03150_c), EC 3.1.3.73
   alpha-Ribazole 5'-phosphate + H2O -> alpha-Ribazole + Phosphate  (cytosol)
   Genes: sacg:FDZ84_20415 or thep:DYI95_010310 or miq:B5D77_20905